Isopentenyl diphosphate biosynthesis via DXP pathway in Callosobruchus maculatus

Class: Isoprenoid biosynthesis. Proteins placed by automatic annotation (unreviewed entries).

Other members. Genes: CALMAC_LOCUS4247 (A0A653BW77)
